UMP biosynthesis via salvage pathway in Halosimplex pelagicum

Class: Pyrimidine metabolism. Proteins placed by automatic annotation (unreviewed entries).

Sub-pathway: UMP from uracil
Step 1 of 1: uracil phosphoribosyltransferase (EC 2.4.2.9). Genes: upp (HZS54_08020, A0A7D5TGG5)
  UMP + diphosphate = 5-phospho-alpha-D-ribose 1-diphosphate + uracil [RHEA:13017]
